EMBL GEMs Halofilum ochraceum XJ16, a genome-scale metabolic model of Halofilum ochraceum XJ16: subsystems with one or two reactions
The model file names no subsystems; reactions are grouped by the subsystem or pathway that their identifiers have in BiGG, VMH, KEGG or MetaCyc, so a group may be only a fragment of its pathway.

- Coenzyme A + 3-Oxoadipyl-CoA → Acetyl-CoA + Succinyl-CoA in the cytosol. 3-oxoadipyl-CoA thiolase (EC 2.3.1.174), encoded by WP_070988509.1 or WP_070988928.1.
Subsystem: Benzoate degradation

- N-Acetyl-D-glucosamine 6-phosphate ⇌ N-Acetyl-D-glucosamine 1-phosphate in the cytosol. Phosphoacetylglucosamine mutase (EC 5.4.2.3), no gene assigned.
Subsystem: Aminosugars metabolism

- (S)-2-Acetolactate + H+ → CO2 + R Acetoin in the cytosol. Acetolactate decarboxylase (EC 4.1.1.5), no gene assigned.
Subsystem: Carbohydrate Metabolism

- O2 + 2 2-Methylbutanoyl-CoA → 2 H2O + 2 Trans-2-Methylbut-2-enoyl-CoA in the cytosol. Acyl CoA dehydrogenase  2 methylbutnoyl CoA (EC 1.3.99.2), encoded by WP_070988518.1.
- Nicotinamide adenine dinucleotide + 3-Hydroxy-2-methylpropanoate → H+ + Nicotinamide adenine dinucleotide - reduced + S Methylmalonate semialdehyde in the cytosol. 3 hydroxyacyl CoA dehydrogenase, encoded by WP_067563765.1.
Subsystem: Lipids

- ATP + Coenzyme A + Propionate (n-C3:0) → AMP + Propanoyl-CoA + Diphosphate in the cytosol. Acetyl-CoA synthase (propionate) (EC 6.2.1.17), encoded by WP_070987470.1 or WP_070988924.1.
- Coenzyme A + Nicotinamide adenine dinucleotide + (S)-Methylmalonate semialdehyde → CO2 + Nicotinamide adenine dinucleotide - reduced + Propanoyl-CoA in the cytosol. (S)-Methylmalonate semialdehyde:NAD+ oxidoreductase (CoA-propanoylating) (EC 1.2.1.27), encoded by WP_067563445.1.
Subsystem: Propanoate metabolism

- 5-amino-1-(5-phospho-D-ribosyl)imidazole + H2O → 4-Amino-5-hydroxymethyl-2-methylpyrimidine + Glycolaldehyde + 0.5 O2 + Phosphate in the cytosol. 4 amino 5 hydroxymethyl 2 methylpyrimidine synthetase, no gene assigned.
Subsystem: Coenzymes and prosthetic groups

- 5-amino-1-(5-phospho-D-ribosyl)imidazole + ATP + CO2 + H2O → 5-amino-1-(5-phospho-D-ribosyl)imidazole-4-carboxylate + ADP + 2 H+ + Phosphate in the cytosol. Phosphoribosylaminoimidazole carboxylase  ATP dependent, encoded by WP_070989342.1 and WP_070989343.1.
Subsystem: Purine metabolism (De novo)

- D-Glyceraldehyde + H+ + Nicotinamide adenine dinucleotide phosphate - reduced → Glycerol + Nicotinamide adenine dinucleotide phosphate in the cytosol. Alcohol dehydrogenase  glycerol  NADP (EC 1.1.1.72), encoded by WP_067564155.1.
- D-Glyceraldehyde + H2O + Nicotinamide adenine dinucleotide → (R)-Glycerate + 2 H+ + Nicotinamide adenine dinucleotide - reduced in the cytosol. D-Glyceraldehyde dehydrogenase (EC 1.2.1.3), encoded by WP_067564255.1.
Subsystem: Glycerolipid metabolism

- Formaldehyde + H2O + Nicotinamide adenine dinucleotide → Formate + 2 H+ + Nicotinamide adenine dinucleotide - reduced in the cytosol. Aldehyde dehydrogenase  formaldehyde  NAD (EC 1.2.1.46), encoded by WP_067564255.1 or WP_070989033.1.
Subsystem: Redox Metabolism

- L-Arginine + H2O → Ornithine + Urea in the cytosol. Arginase (EC 3.5.3.1), encoded by WP_070987175.1.
Subsystem: Urea cycle/amino group metabolism

- Betaine aldehyde + H2O + Nicotinamide adenine dinucleotide phosphate → Glycine betaine + 2 H+ + Nicotinamide adenine dinucleotide phosphate - reduced in the cytosol. Betaine-aldehyde dehydrogenase (EC 1.2.1.8), encoded by WP_067560929.1 or WP_067564255.1.
- H2O + Choline sulfate → Choline + H+ + Sulfate in the cytosol. CHOLINE-SULFATASE-RXN (EC 3.1.6.6), encoded by WP_070990175.1.
Subsystem: Alternate Carbon and Nitrogen source, Amines and Polyamines Metabolism

- H2O + Nicotinamide adenine dinucleotide + Benzaldehyde → 2 H+ + Nicotinamide adenine dinucleotide - reduced + Benzoate in the cytosol. Benzaldehyde dehydrogenase (EC 1.2.1.29), encoded by WP_067561482.1.
- H2O + Nicotinamide adenine dinucleotide + 4-Hydroxybenzaldehyde → 4-Hydroxybenzoate + 2 H+ + Nicotinamide adenine dinucleotide - reduced in the cytosol. VNDH 2 (EC 1.2.1.64), encoded by WP_067561482.1.
Subsystem: Aromatic Compound degradation

- Phosphate + Cellobiose ⇌ D-Glucose 1-phosphate + D-Glucose in the cytosol. Cellobiose phosphorylase (EC 2.4.1.20), no gene assigned.
Subsystem: Cellulose Metabolism

- ATP [cytosol] + H2O [cytosol] + Choline sulfate [periplasm] → ADP [cytosol] + H+ [cytosol] + Phosphate [cytosol] + Choline sulfate [cytosol]. Choline sulfate ABC transporter, encoded by (WP_067564252.1 and WP_070988886.1) or (WP_070988017.1 and WP_070988019.1 and WP_070988023.1) or (WP_070988019.1 and WP_070988021.1 and WP_070988023.1).
Subsystem: Transport, ABC system

- H+ [extracellular space] + Chorismate [extracellular space] ⇌ Chorismate [cytosol] + H+ [cytosol]. Chorismate transport inout via proton symport, no gene assigned.
Subsystem: Secondary transporters

- 2 H2O + Cyanophycin (multi-Larginyl-poli [L--aspartic acid]) polimer (n+2) → L-Arginine + L-Aspartate + Cyanophycin (multi-Larginyl-poli [L--aspartic acid]) polimer (n) in the cytosol. Cyanophycinase, encoded by WP_067560683.1.
- L-Arginine + L-Aspartate + 2 ATP + Cyanophycin (multi-Larginyl-poli [L--aspartic acid]) polimer (n) → 2 ADP + 2 H+ + 2 Phosphate + Cyanophycin (multi-Larginyl-poli [L--aspartic acid]) polimer (n+2) in the cytosol. Cyanophycin sinthetase, encoded by WP_067560681.1.
Subsystem: cyanophycin metabolism

- CTP + H+ + H2O → Ammonium + UTP in the cytosol. DCTP deaminase (EC 3.5.4.13), encoded by WP_067562769.1.
- Cytidine + ITP → CMP + H+ + IDP in the cytosol. ITP:cytidine 5'-phosphotransferase (EC 2.7.1.48), no gene assigned.
Subsystem: Pyrimidine metabolism

- ATP + Deoxyguanosine → ADP + DGMP + H+ in the cytosol. Deoxyguanosine kinase (EC 2.7.1.113, 2.7.1.145, 2.7.1.74), encoded by WP_067563486.1.
Subsystem: Purine metabolism

- GTP + 3 H2O → Formate + 2 H+ + Diphosphate + 2 5 Diamino 6 hydroxy 4 5 phosphoribosylamino pyrimidine in the cytosol. GTP cyclohydrolase II, encoded by WP_070988634.1.
- H+ + H2O + 2 5 Diamino 6 hydroxy 4 5 phosphoribosylamino pyrimidine → 5-Amino-6-(5'-phosphoribosylamino)uracil + Ammonium in the cytosol. Diaminohydroxyphosphoribosylaminopyrimidine deaminase, encoded by WP_070988640.1.
Subsystem: Riboflavin metabolism

- D-Fructose 1-phosphate ⇌ Dihydroxyacetone phosphate + D-Glyceraldehyde in the cytosol. D Fructose 1 phosphate D glyceraldehyde 3 phosphate lyase (EC 4.1.2.13), no gene assigned.
- GTP + H+ + D-Mannose 1-phosphate → GDP-D-mannose + Diphosphate in the cytosol. Mannose 1 phosphate guanylyltransferase (EC 2.7.7.13), encoded by WP_083330993.1.
Subsystem: Fructose and mannose metabolism

- Flavin adenine dinucleotide oxidized + Glycerol 3-phosphate → Dihydroxyacetone phosphate + Flavin adenine dinucleotide reduced in the cytosol. Glycerol-3-phosphate dehydrogenase (FAD) (EC 1.1.99.5), encoded by WP_083330919.1.
- Butanoyl-CoA ⇌ Isobutyryl-CoA in the cytosol. Isobutyryl-CoA mutase (EC 5.4.99.13), encoded by WP_070987460.1 and WP_070987468.1.
Subsystem: Central Metabolism

- 5,6,7,8-Tetrahydrofolate + S Aminomethyldihydrolipoylprotein → 5,10-Methylenetetrahydrofolate + Ammonium + Dihydrolipolprotein in the cytosol. Glycine cleavage complex (EC 2.1.2.10), encoded by WP_067561308.1 or WP_070988521.1.
Subsystem: One carbon pool by folate

- 5 L Glutamyl L alanine → L-Alanine + 5-Oxoproline in the cytosol. GGLUCT2, no gene assigned.
Subsystem: Membrane Metabolism

- H2O + Tryptophanyl-beta-D-glucuronide → D-Glucuronate + H+ + L-Tryptophan in the cytosol. Beta-glucuronidase (tryptophanyl), no gene assigned.
- L-Tryptophan + UDP-D-glucuronate ⇌ UDP + Tryptophanyl-beta-D-glucuronide in the cytosol. Glucuronosyltransferase (tryptophanyl), no gene assigned.
Subsystem: Galactose metabolism

- Glyoxylate + H+ + Nicotinamide adenine dinucleotide - reduced → Glycolate + Nicotinamide adenine dinucleotide in the cytosol. Glycolate dehydrogenase (NAD) (EC 1.1.1.79), encoded by WP_067563470.1.
- Glyoxylate + H+ + Nicotinamide adenine dinucleotide phosphate - reduced → Glycolate + Nicotinamide adenine dinucleotide phosphate in the cytosol. Glycolate dehydrogenase (NADP) (EC 1.1.1.79), encoded by WP_067563470.1.
Subsystem: Glyoxylate Metabolism

- (R)-S-Lactoylglutathione ⇌ Reduced glutathione + Methylglyoxal in the cytosol. Glyoxalase I; Ni-dependent (EC 4.4.1.5), encoded by WP_067562294.1.
Subsystem: Calvin cycle/Pentose phosphate pathway

- 2-Hydroxyhepta-2-4-dienedioate ⇌ 2-Oxohept-3-ene-1,7-dioate in the cytosol. 2-hydroxyhepta-2,4-diene-1,7-dioate isomerase, encoded by WP_067560874.1.
Subsystem: Tyrosine metabolism

- Isocitrate + Nicotinamide adenine dinucleotide ⇌ 2-Oxoglutarate + CO2 + Nicotinamide adenine dinucleotide - reduced in the cytosol. Isocitrate dehydrogenase (NAD) (EC 1.1.1.41), encoded by WP_067561125.1.
Subsystem: Citrate cycle (TCA cycle)

- Potassium [cytosol] + H+ [extracellular space] → H+ [cytosol] + Potassium [extracellular space]. Potassium transport out via proton antiport, encoded by WP_067560955.1 or WP_067560957.1 or WP_067560960.1 or WP_067560962.1.
Subsystem: Channel-type facilitator

- 2-C-methyl-D-erythritol 2,4-cyclodiphosphate + Nicotinamide adenine dinucleotide phosphate - reduced → 1-hydroxy-2-methyl-2-(E)-butenyl 4-diphosphate + H2O + Nicotinamide adenine dinucleotide phosphate in the cytosol. 2C-methyl-D-erythritol 2,4 cyclodiphosphate dehydratase, encoded by WP_070988496.1.
Subsystem: Terpenoid backbone biosynthesis

- D-Glucose 6-phosphate → 1D-myo-Inositol 1-phosphate in the cytosol. Myo Inositol 1 phosphate synthase (EC 5.5.1.4), encoded by WP_067563153.1.
Subsystem: Inositol phosphate metabolism

- Coenzyme A + Nicotinamide adenine dinucleotide + Propanal ⇌ H+ + Nicotinamide adenine dinucleotide - reduced + Propanoyl-CoA in the cytosol. Methylmalonate-semialdehyde dehydrogenase (propanol) (EC 1.2.1.87), no gene assigned.
Subsystem: 1 2 Propanediol Catabolism

- Coenzyme A + Malonate semialdehyde + Nicotinamide adenine dinucleotide → Acetyl-CoA + CO2 + Nicotinamide adenine dinucleotide - reduced in the cytosol. Methylmalonate-semialdehyde dehydrogenase (malonic semialdehyde) (EC 1.2.1.27), encoded by WP_067563445.1.
Subsystem: Inositol Metabolism

- H+ + Nicotinate + 5-Phospho-alpha-D-ribose 1-diphosphate → Nicotinate D-ribonucleotide + Diphosphate in the cytosol. NAPRTase (EC 2.4.2.11), encoded by WP_070988281.1.
Subsystem: Nicotinate and nicotinamide metabolism

- H+ + Ammonia ⇌ Ammonium in the cytosol. Ammomnium proton dissociation, spontaneous (no gene).
Subsystem: Other

- ATP + H2O → ADP + H+ + Phosphate in the cytosol. Nucleoside-triphosphatase (ATP) (EC 3.6.4.9), encoded by WP_067560903.1 or WP_070988499.1 or WP_070988817.1.
- ATP + H2O → ADP + H+ + Phosphate in the cytosol. ATP maintenance requirement (EC 3.6.1.15, 3.6.1.3, 3.6.1.5), spontaneous (no gene).
Subsystem: Biomass and maintenance functions

- Phenylacetic acid [extracellular space] ⇌ Phenylacetic acid [periplasm]. Phenylacetic acid transport via outer membrane porin, encoded by WP_070987472.1.
Subsystem: Aromatic Acid Breakdown

- H+ + Pyruvate + Lipoamide → CO2 + S-Acetyldihydrolipoamide in the cytosol. Pyruvate dehydrogenase (lipoamide) (EC 1.2.4.1), encoded by WP_067561192.1.
- Coenzyme A + S-Acetyldihydrolipoamide ⇌ Acetyl-CoA + Dihydrolipoamide in the cytosol. Pyruvate dehydrogenase (dihydrolipoamide) reversible (EC 2.3.1.12), no gene assigned.
Subsystem: Gluconeogenesis

- H+ + L-Phenylalanine → CO2 + Phenethylamine in the cytosol. L-Phenylalanine carboxy-lyase (EC 4.1.1.53), encoded by WP_070988156.1.
- H2O + O2 + Phenethylamine → Hydrogen peroxide + Ammonium + Phenylacetaldehyde in the cytosol. Phenethylamine oxidase (EC 1.4.3.6), no gene assigned.
Subsystem: Phenylalanine metabolism

- ATP + Diphosphate → ADP + Inorganic triphosphate in the cytosol. Polyphosphate kinase, encoded by WP_070987320.1 or WP_070989271.1.
- ATP + Phosphate → ADP + Diphosphate in the cytosol. Polyphosphate kinase, encoded by WP_070987320.1.
Subsystem: Respiration

- O2 + Pyridoxine → Hydrogen peroxide + Pyridoxal in the cytosol. Pyridoxine oxidase (EC 1.4.3.5), encoded by WP_070988567.1 or WP_070989122.1.
Subsystem: Vitamin B6 metabolism

- 2 Hydrogen peroxide + Pyridoxamine → 2 H2O + Ammonium + 0.5 O2 + Pyridoxal in the cytosol. Pyridoxal oxidase (EC 1.4.3.5), encoded by WP_070988567.1.
Subsystem: Pyridoxine Metabolism

- H2O + Raffinose → D-Fructose + Melibiose in the periplasm. Raffinose hydrolase (EC 3.2.1.26), no gene assigned.
Subsystem: Alternate Carbon source

- Isochorismate + Succinic semialdehyde → 2-Succinyl-6-hydroxy-2,4-cyclohexadiene-1-carboxylate + Pyruvate in the cytosol. SHCHCS, no gene assigned.
Subsystem: Cofactor Metabolism

- D-Fructose 6-phosphate + UDPglucose → H+ + Sucrose 6-phosphate + UDP in the cytosol. Sucrose phosphate synthase (EC 2.4.1.14), encoded by WP_083331057.1.
Subsystem: Glycogen and sucrose metabolism

- Pyruvate + L-Serine ⇌ L-Alanine + Hydroxypyruvate in the cytosol. Serine-pyruvate aminotransferase (EC 2.6.1.51), encoded by WP_070989092.1.
Subsystem: Alanine, aspartate and glutamate metabolism

- H+ + Nicotinamide adenine dinucleotide phosphate - reduced + Succinyl-CoA ⇌ Coenzyme A + Nicotinamide adenine dinucleotide phosphate + Succinic semialdehyde in the cytosol. Succinyl-coA reductase (NADPH) (EC 1.2.1.76), encoded by WP_067563083.1.
Subsystem: Oxidoreduction of electron transfer metabolites

- ATP [cytosol] + H2O [cytosol] + Succinate [extracellular space] → ADP [cytosol] + H+ [cytosol] + Phosphate [cytosol] + Succinate [cytosol]. Succinate transport via ABC system, encoded by WP_067562586.1.
Subsystem: SUCC transport

- 4 H+ + 3 Nicotinamide adenine dinucleotide phosphate - reduced + Sulfite → 3 H2O + Hydrogen sulfide + 3 Nicotinamide adenine dinucleotide phosphate in the cytosol. Sulfite reductase  NADPH2 (EC 1.8.1.2), encoded by WP_070987557.1 or WP_070987558.1.
Subsystem: Phosphate and sulfur

- Hydrogen peroxide + Reduced thioredoxin → 2 H2O + Oxidized thioredoxin in the cytosol. Hydrogen peroxide reductase (thioredoxin) (EC 1.11.1.16), encoded by (WP_067561009.1 and WP_067563066.1) or (WP_067563066.1 and WP_070988350.1).
Subsystem: Cofactor and Prosthetic Group Metabolism

- ATP [cytosol] + H2O [cytosol] + L-Threonine [extracellular space] → ADP [cytosol] + H+ [cytosol] + Phosphate [cytosol] + L-Threonine [cytosol]. L-threonine transport via ABC system, encoded by WP_067560641.1 and WP_067560643.1 and WP_067560646.1 and WP_075109827.1 and WP_083330751.1.
Subsystem: ATP-driven transport

- 2 H+ + H2O + Urea → CO2 + 2 Ammonium in the cytosol. Urease (EC 3.5.1.5), no gene assigned.
Subsystem: UREA CYCLE